Peptidyl-diphthamide biosynthesis in Gossypium barbadense

Class: Protein modification. Proteins placed by automatic annotation (unreviewed entries).

Member: 2-(3-amino-3-carboxypropyl)histidine synthase (EC 2.5.1.108). Genes: ES319_D02G264300v1 (A0A5J5SHH2), ES319_A03G227000v1 (A0A5J5WI31)
  L-histidyl-[translation elongation factor 2] + S-adenosyl-L-methionine = 2-[(3S)-amino-3-carboxypropyl]-L-histidyl-[translation elongation factor 2] + S-methyl-5'-thioadenosine + H(+) [RHEA:36783]
Member: diphthine methyl ester synthase (EC 2.1.1.314). Genes: ES319_D08G014900v1 (A0A5J5Q9Y3), ES319_A08G013700v1 (A0A5J5UK65)
  2-[(3S)-amino-3-carboxypropyl]-L-histidyl-[translation elongation factor 2] + 4 S-adenosyl-L-methionine = diphthine methyl ester-[translation elongation factor 2] + 4 S-adenosyl-L-homocysteine + 3 H(+) [RHEA:42652]
Other members. Genes: ES319_D09G191700v1 (A0A5J5Q6R2), ES319_A09G185500v1 (A0A5J5UGH2)
